# Limonene and pinene degradation - Pseudomyxococcus hansupus
KEGG pathway mym00903
Organism: Pseudomyxococcus hansupus (Prokaryotes > Bacteria > Myxococcota > Pseudomyxococcus)
Genes are placed on KEGG's reference pathway by orthology. The organism may not use every step.
Only part of this genome's gene assignments is listed here.
Class: Metabolism > Metabolism of terpenoids and polyketides

Reactions:
  Perillyl aldehyde => Perillic acid. Perillyl aldehyde + H2O + NAD+ <=> Perillic acid + NADH + H+ (R06366, EC 1.2.1.3). Catalysed by aldehyde dehydrogenase (NAD+): A176_006381, A176_006382.
